Coenzyme A biosynthesis in Persephonella marina EX-H1

Class: Cofactor biosynthesis. Proteins placed by automatic annotation (unreviewed entries).

Sub-pathway: CoA from (R)-pantothenate
Step 3 of 5: phosphopantothenoylcysteine decarboxylase (EC 4.1.1.36); phosphopantothenate--cysteine ligase (CTP) (EC 6.3.2.5). Genes: coaBC (PERMA_1092, C0QQD2)
  N-[(R)-4-phosphopantothenoyl]-L-cysteine + H(+) = (R)-4'-phosphopantetheine + CO2 [RHEA:16793]
  (R)-4'-phosphopantothenate + L-cysteine + CTP = N-[(R)-4-phosphopantothenoyl]-L-cysteine + CMP + diphosphate + H(+) [RHEA:19397]
Step 4 of 5: pantetheine-phosphate adenylyltransferase (EC 2.7.7.3). Genes: coaD (PERMA_1757, C0QS75)
  (R)-4'-phosphopantetheine + ATP + H(+) = 3'-dephospho-CoA + diphosphate [RHEA:19801]
Step 5 of 5: dephospho-CoA kinase (EC 2.7.1.24). Genes: coaE (PERMA_1592, C0QRR3)
  3'-dephospho-CoA + ATP = ADP + CoA + H(+) [RHEA:18245]
